# Protein biosynthesis > ribosome biogenesis > large ribosomal subunit (LSU) > LSU processome > pre-60S ribosomal subunit nuclear assembly > regulatory GTPase (NUG1/NSN1)

Organism: Allium sativum
Source: MapMan bin assignment (PLAZA 5.0)

Genes assigned to this bin (2):
- Asa2G03046
- Asa2G03127

Identifier: 17.1.2.2.1.9
Parent bin: Protein biosynthesis > ribosome biogenesis > large ribosomal subunit (LSU) > LSU processome > pre-60S ribosomal subunit nuclear assembly
